Organism: Cucumis sativus
Source: MapMan bin assignment (MapMan store resource 536)

Genes assigned to this bin (1):
- csav3_7g025320

MapMan bin: Cell division > cell cycle organisation > chromosome segregation > centromere assembly and maintenance > histone H3 variant (CENH3)
Identifier: 13.2.3.2.3
Parent bin: Cell division > cell cycle organisation > chromosome segregation > centromere assembly and maintenance
